Molybdopterin biosynthesis in Streptomyces showdoensis

Class: Cofactor biosynthesis. Proteins placed by automatic annotation (unreviewed entries).

Member: molybdopterin molybdotransferase (EC 2.10.1.1). Genes: VO63_20520 (A0A2P2GKD7), VO63_08060 (A0A2P2GSA5)
  adenylyl-molybdopterin + molybdate = Mo-molybdopterin + AMP + H(+) [RHEA:35047]
Member: GTP 3',8-cyclase (EC 4.1.99.22). Genes: moaA (VO63_13385, A0A2P2GPJ5)
  GTP + AH2 + S-adenosyl-L-methionine = (8S)-3',8-cyclo-7,8-dihydroguanosine 5'-triphosphate + 5'-deoxyadenosine + L-methionine + A + H(+) [RHEA:49576]
Member: cyclic pyranopterin monophosphate synthase (EC 4.6.1.17). Genes: moaC (VO63_08065, A0A2P2GSC0)
  (8S)-3',8-cyclo-7,8-dihydroguanosine 5'-triphosphate = cyclic pyranopterin phosphate + diphosphate [RHEA:49580]
